Organism: Mus musculus

Inferred computationally, by protein orthology, from the curated human pathway; names of forms and residue numbers follow that pathway's proteins.

Steps (the source gives no order):

Step 1: IKKε (IKBKE) is ubiquitinated within the activated TLR4
Inputs: ubiquitin [cytosol] + IKBKE:K63polyUb-TANK:K63pUb-TRAF3:TICAM1:TRAM:TLR4:LY96:LPS:CD14 [endosome membrane]
Outputs: K63polyUb-IKBKE:K63polyUb-TANK:K63polyUb-TRAF3:TICAM1:TRAM:TLR4:LY96:LPS:CD14 [endosome membrane]
Where:
  ubiquitin = any of Ubiquitin (Uba52), Ubiquitin (Ubb 1), Ubiquitin (Pps27a) (Rps27a), Rps27a(77-152), Ubiquitin (Ubc 1), Ubiquitin (Ubc 2), Ubiquitin (Ubc 3), Ubiquitin related 1 (Ubc r1), Ubiquitin (Ubc 4), Ubiquitin (Ubc 5), Ubiquitin (Ubc 6), Ubiquitin (Ubc 7), Ubiquitin (Ubc 8)
  IKBKE:K63polyUb-TANK:K63pUb-TRAF3:TICAM1:TRAM:TLR4:LY96:LPS:CD14 = complex of IKBKE:IKBKE, K63pUb-TANK:K63pUb-TRAF3:TICAM1:TRAM:TLR4:LY96:LPS:CD14
  IKBKE:IKBKE = complex of 2 IKBKE
  K63pUb-TANK:K63pUb-TRAF3:TICAM1:TRAM:TLR4:LY96:LPS:CD14 = complex of K63polyUb-TRAF3:TICAM1:TRAM:TLR4:LY96:LPS:CD14, 2 K63polyUb-TANK (Tank)
  K63polyUb-TRAF3:TICAM1:TRAM:TLR4:LY96:LPS:CD14 = complex of TICAM1:TRAM:TLR4:LY96:LPS:CD14, 2 K63polyUb-TRAF3
  TICAM1:TRAM:TLR4:LY96:LPS:CD14 = complex of TRAM:TLR4:LY96:LPS:CD14, 2 TICAM1
  TRAM:TLR4:LY96:LPS:CD14 = complex of 2 phospho-Ticam2, TLR4:LY96:LPS:CD14
  phospho-Ticam2: with N-myristoylglycine at 2, O-phospho-L-serine at 16
  TLR4:LY96:LPS:CD14 = complex of 2 GPIN-CD14(20-345), 2 LPS, 2 TLR4:LY96
  GPIN-CD14(20-345): with N-asparaginyl-glycosylphosphatidylinositolethanolamine at 345
  LPS = lipopolysaccharide
  TLR4:LY96 = complex of LY96, TLR4
  K63polyUb-TRAF3: with ubiquitinylated lysine
  K63polyUb-TANK (Tank): with ubiquitinylated lysine
  K63polyUb-IKBKE:K63polyUb-TANK:K63polyUb-TRAF3:TICAM1:TRAM:TLR4:LY96:LPS:CD14 = complex of K63pUb-TANK:K63pUb-TRAF3:TICAM1:TRAM:TLR4:LY96:LPS:CD14, K63polyUb-K30,K401-IKBKE homodimer
  K63polyUb-K30,K401-IKBKE homodimer = complex of 2 K63polyUb-K30,K401-IKBKE (Ikbke)
  K63polyUb-K30,K401-IKBKE (Ikbke): with ubiquitinylated lysine at 30, ubiquitinylated lysine at 401
References, PMID: 17823124, 23453971, 23453969, 15210742, 12692549, 17599067, 23453972, 10581243
Follows, from another pathway: Recruitment of IKKε (IKBKE) to K63polyUb-TANK:K63polyUb-TRAF3:TRIF:activated TLR4

Step 2: OPTN binds TBK1 within the activated TLR4 complex
Inputs: OPTN [cytosol] + TBK1:K63polyUb-TANK:K63pUb-TRAF3:TICAM1:TRAM:TLR4:LY96:LPS:CD14 [endosome membrane]
Outputs: OPTN:TBK1:K63polyUb-TANK:K63pUb-TRAF3:TICAM1:TRAM:TLR4:LY96:LPS:CD14 [plasma membrane]
Where:
  TBK1:K63polyUb-TANK:K63pUb-TRAF3:TICAM1:TRAM:TLR4:LY96:LPS:CD14 = complex of TBK1:TBK1, K63pUb-TANK:K63pUb-TRAF3:TICAM1:TRAM:TLR4:LY96:LPS:CD14
  TBK1:TBK1 = complex of 2 Tbk1
  OPTN:TBK1:K63polyUb-TANK:K63pUb-TRAF3:TICAM1:TRAM:TLR4:LY96:LPS:CD14 = complex of OPTN, TBK1:K63polyUb-TANK:K63pUb-TRAF3:TICAM1:TRAM:TLR4:LY96:LPS:CD14
References, PMID: 27086836, 29394115, 27620379, 20161783, 25923723, 29692786, 18307994, 27552911, 28159912, 24244017, 27035970, 27538435, 16846591, 32376785, 29755463, 29875767, 28456633, 12692549, 19340308, 20174559, 14679297, 21862579, 30017954, 26677802
Follows, from another pathway: Recruitment of TBK1 to K63polyUb-TANK:K63polyUb-TRAF3:TRIF:activated TLR4

Step 3: TBK1 is ubiquitinated within TBK1:K63polyUb-TANK:K63polyUb-TRAF3:TRIF:activated TLR4
Inputs: ubiquitin [cytosol] + TBK1:K63polyUb-TANK:K63pUb-TRAF3:TICAM1:TRAM:TLR4:LY96:LPS:CD14 [endosome membrane]
Outputs: K63polyUb-TBK1:K63polyUb-TANK:K63pUb-TRAF3:TICAM1:TRAM:TLR4:LY96:LPS:CD14 [endosome membrane]
Where:
  K63polyUb-TBK1:K63polyUb-TANK:K63pUb-TRAF3:TICAM1:TRAM:TLR4:LY96:LPS:CD14 = complex of K63polyUb-K30,K401-TBK1 homodimer, K63pUb-TANK:K63pUb-TRAF3:TICAM1:TRAM:TLR4:LY96:LPS:CD14
  K63polyUb-K30,K401-TBK1 homodimer = complex of 2 K63polyUb-K30,K401-TBK1 (Tbk1)
  K63polyUb-K30,K401-TBK1 (Tbk1): with ubiquitinylated lysine at 30, ubiquitinylated lysine at 401
References, PMID: 17823124, 23453971, 23453969, 15210742, 12692549, 34363755, 36936901, 35395857, 17599067, 23453972
Follows, from another pathway: Recruitment of TBK1 to K63polyUb-TANK:K63polyUb-TRAF3:TRIF:activated TLR4

Genes (14): Cd14, Ikbke, Ly96, Optn, Rps27a, Tank, Tbk1, Ticam1, Ticam2, Tlr4, Traf3, Uba52, Ubb, Ubc

Pathway: Regulation of TBK1, IKKε (IKBKE)-mediated activation of IRF3, IRF7
Reactome R-MMU-9824878

Part of: Activation of IRF3, IRF7 mediated by TBK1, IKKε (IKBKE)

References, PMID: 23395611, 35395857